DTTP biosynthesis in Martinezella paranaensis

Class: Pyrimidine metabolism. Proteins placed by automatic annotation (unreviewed entries).

Member: thymidylate synthase (EC 2.1.1.45). Genes: thyA (GGD50_002066, A0A7W9D0R8)
  dUMP + (6R)-5,10-methylene-5,6,7,8-tetrahydrofolate = 7,8-dihydrofolate + dTMP [RHEA:12104]
